# RNA biosynthesis > RNA polymerase II-dependent transcription > transcription elongation > ELONGATOR transcription elongation complex > component ELP1

Organism: Panicum hallii
Source: MapMan bin assignment (PLAZA 5.0)

Genes assigned to this bin (1):
- Pahal.9G168600

Identifier: 15.3.5.2.1
Parent bin: RNA biosynthesis > RNA polymerase II-dependent transcription > transcription elongation > ELONGATOR transcription elongation complex
